Pathway: One carbon pool by folate - Vagococcus carniphilus
KEGG pathway vcp00670
Organism: Vagococcus carniphilus (Prokaryotes > Bacteria > Bacilli > Vagococcus)
Genes are placed on KEGG's reference pathway by orthology. The organism may not use every step.
Only part of this genome's gene assignments is listed here.
Class: Metabolism > Metabolism of cofactors and vitamins

[C1-unit interconversion, prokaryotes (module M00140, complete in this genome)]
Step 1: Tetrahydrofolate <=> 5,10-Methylenetetrahydrofolate. 5,10-Methylenetetrahydrofolate + Glycine + H2O <=> Tetrahydrofolate + L-Serine (R00945, EC 2.1.2.1). Catalysed by glycine hydroxymethyltransferase: H9L18_10010.
Step 2: 5,10-Methylenetetrahydrofolate <=> 5,10-Methenyltetrahydrofolate. 5,10-Methylenetetrahydrofolate + NADP+ <=> 5,10-Methenyltetrahydrofolate + NADPH (R01220, EC 1.5.1.5). Catalysed by methylenetetrahydrofolate dehydrogenase (NADP+) / methenyltetrahydrofolate cyclohydrolase: H9L18_03135, H9L18_07180.
Step 3: 5,10-Methenyltetrahydrofolate <=> 10-Formyltetrahydrofolate. 5,10-Methenyltetrahydrofolate + H2O <=> 10-Formyltetrahydrofolate + H+ (R01655, EC 3.5.4.9). Catalysed by methylenetetrahydrofolate dehydrogenase (NADP+) / methenyltetrahydrofolate cyclohydrolase: H9L18_03135, H9L18_07180; methenyltetrahydrofolate cyclohydrolase: H9L18_10735.
Step 4: 10-Formyltetrahydrofolate <=> Tetrahydrofolate. Tetrahydrofolate + Formate + ATP <=> ADP + Orthophosphate + 10-Formyltetrahydrofolate (R00943, EC 6.3.4.3). Catalysed by formate--tetrahydrofolate ligase: H9L18_10730.

[Further reactions]
L-Methionine => S-Adenosyl-L-methionine. Orthophosphate + Diphosphate + S-Adenosyl-L-methionine <=> ATP + L-Methionine + H2O (R00177, EC 2.5.1.6). Catalysed by S-adenosylmethionine synthetase: H9L18_00495.
5-Methyltetrahydrofolate <=> Tetrahydrofolate. 5-Methyltetrahydrofolate + L-Homocysteine <=> Tetrahydrofolate + L-Methionine (R00946, EC 2.1.1.13). Catalysed by 5-methyltetrahydrofolate--homocysteine methyltransferase: H9L18_09505.
Tetrahydrofolate <=> 5,10-Methylenetetrahydrofolate. [Protein]-S8-aminomethyldihydrolipoyllysine + Tetrahydrofolate <=> Dihydrolipoylprotein + 5,10-Methylenetetrahydrofolate + Ammonia (R04125, EC 2.1.2.10). Catalysed by glycine cleavage system T protein (aminomethyltransferase): gcvT (H9L18_07270).
5,10-Methylenetetrahydrofolate <=> Dihydrofolate. dUMP + 5,10-Methylenetetrahydrofolate <=> Dihydrofolate + dTMP (R02101, EC 2.1.1.45). Catalysed by thymidylate synthase: H9L18_07875.
Dihydrofolate <=> Tetrahydrofolate. Tetrahydrofolate + NAD+ <=> Dihydrofolate + NADH + H+ (R00936, EC 1.5.1.3). Catalysed by dihydrofolate reductase: H9L18_07880.
Dihydrofolate <=> Tetrahydrofolate. Tetrahydrofolate + NADP+ <=> Dihydrofolate + NADPH + H+ (R00939, EC 1.5.1.3). Catalysed by dihydrofolate reductase: H9L18_07880.
5,10-Methenyltetrahydrofolate => Folinic acid. Folinic acid <=> 5,10-Methenyltetrahydrofolate + H2O (R02300, EC 2.1.2.10). Catalysed by glycine cleavage system T protein (aminomethyltransferase): gcvT.
Folinic acid => 5,10-Methenyltetrahydrofolate. ATP + Folinic acid + H+ <=> ADP + Orthophosphate + 5,10-Methenyltetrahydrofolate (R02301, EC 6.3.3.2). Catalysed by glutamate formiminotransferase / 5-formyltetrahydrofolate cyclo-ligase: ftcD (H9L18_10740); 5-formyltetrahydrofolate cyclo-ligase: H9L18_06750.
5-Formiminotetrahydrofolate <=> Tetrahydrofolate. 5-Formiminotetrahydrofolate + L-Glutamate <=> Tetrahydrofolate + N-Formimino-L-glutamate (R02287, EC 2.1.2.5). Catalysed by glutamate formiminotransferase / 5-formyltetrahydrofolate cyclo-ligase: ftcD.
5,10-Methenyltetrahydrofolate => Tetrahydrofolate. 5'-Phosphoribosylglycinamide + 5,10-Methenyltetrahydrofolate + H2O <=> 5'-Phosphoribosyl-N-formylglycinamide + Tetrahydrofolate (R04326, EC 2.1.2.2). Catalysed by phosphoribosylglycinamide formyltransferase 1: purN (H9L18_10590).
Folinic acid => Tetrahydrofolate. Folinic acid + L-Glutamate <=> Tetrahydrofolate + N-Formyl-L-glutamate (R03189, EC 2.1.2.5). Catalysed by glutamate formiminotransferase / 5-formyltetrahydrofolate cyclo-ligase: ftcD.
10-Formyltetrahydrofolate <=> Tetrahydrofolate. 10-Formyltetrahydrofolate + 5'-Phosphoribosylglycinamide <=> Tetrahydrofolate + 5'-Phosphoribosyl-N-formylglycinamide (R04325, EC 2.1.2.2). Catalysed by phosphoribosylglycinamide formyltransferase 1: purN.
10-Formyltetrahydrofolate <=> Tetrahydrofolate. 10-Formyltetrahydrofolate + 1-(5'-Phosphoribosyl)-5-amino-4-imidazolecarboxamide <=> Tetrahydrofolate + 1-(5'-Phosphoribosyl)-5-formamido-4-imidazolecarboxamide (R04560, EC 2.1.2.3). Catalysed by phosphoribosylaminoimidazolecarboxamide formyltransferase / IMP cyclohydrolase: purH (H9L18_10585).
Folate => Tetrahydrofolate. Tetrahydrofolate + 2 NAD+ <=> Folate + 2 NADH + 2 H+ (R00937, EC 1.5.1.3). Catalysed by dihydrofolate reductase: H9L18_07880.
Folate => Tetrahydrofolate. Tetrahydrofolate + 2 NADP+ <=> Folate + 2 NADPH + 2 H+ (R00940, EC 1.5.1.3). Catalysed by dihydrofolate reductase: H9L18_07880.
Folate <=> Dihydrofolate. Dihydrofolate + NAD+ <=> Folate + NADH + H+ (R02235, EC 1.5.1.3). Catalysed by dihydrofolate reductase: H9L18_07880.
Folate <=> Dihydrofolate. Dihydrofolate + NADP+ <=> Folate + NADPH + H+ (R02236, EC 1.5.1.3). Catalysed by dihydrofolate reductase: H9L18_07880.

[Other genes on the map]
gcvPA (H9L18_07280): aminomethyl-transferring glycine dehydrogenase subunit GcvPA [K00282; EC 1.4.4.2]
gcvPB (H9L18_07285): aminomethyl-transferring glycine dehydrogenase subunit GcvPB [K00283; EC 1.4.4.2]
lpdA (H9L18_04705): dihydrolipoyl dehydrogenase [K00382; EC 1.8.1.4]
lpdA (H9L18_06100): dihydrolipoyl dehydrogenase [K00382; EC 1.8.1.4]
lpdA (H9L18_10275): dihydrolipoyl dehydrogenase [K00382; EC 1.8.1.4]
gcvH (H9L18_07275): glycine cleavage system protein GcvH [K02437]
H9L18_10405: glycine cleavage system H protein [K02437]

[Modules complete in this genome]
C1-unit interconversion, prokaryotes (M00140)
Glycine cleavage system (M00621)
